RNA biosynthesis > RNA polymerase II-dependent transcription > transcription initiation > TFIIa basal transcription factor heterodimer > large subunit
Physcomitrium patens, MapMan bin assignment (PLAZA 5.0)

Identifier: 15.3.3.1.1
Parent bin: RNA biosynthesis > RNA polymerase II-dependent transcription > transcription initiation > TFIIa basal transcription factor heterodimer

Genes assigned to this bin (4):
LOC112281399 LOC112276484 Pp3c12_2940 LOC112286053
